A KEGG organism pathway
Organism: Rhodococcus triatomae (Prokaryotes > Bacteria > Actinomycetota > Rhodococcus)
Projected from a reference pathway through KEGG orthologs, so not all of it need apply to this organism.

Reaction sequence 1
1. beta-D-Glucose 6-phosphate => D-Glucono-1,5-lactone 6-phosphate. beta-D-Glucose 6-phosphate + NADP+ <=> D-Glucono-1,5-lactone 6-phosphate + NADPH + H+ (R02736, EC 1.1.1.363, 1.1.1.49). Catalysed by glucose-6-phosphate 1-dehydrogenase: G4H71_21060. Alternatively: beta-D-Glucose 6-phosphate + NAD+ <=> D-Glucono-1,5-lactone 6-phosphate + NADH + H+ (R10907, EC 1.1.1.363). Catalysed by glucose-6-phosphate 1-dehydrogenase: G4H71_21060.
2. D-Glucono-1,5-lactone 6-phosphate => 6-Phospho-D-gluconate. D-Glucono-1,5-lactone 6-phosphate + H2O <=> 6-Phospho-D-gluconate (R02035, EC 3.1.1.31). Catalysed by 6-phosphogluconolactonase: pgl (G4H71_21050).
3. 6-Phospho-D-gluconate => D-Ribulose 5-phosphate. 6-Phospho-D-gluconate + NADP+ <=> D-Ribulose 5-phosphate + CO2 + NADPH + H+ (R01528, EC 1.1.1.44). Catalysed by 6-phosphogluconate dehydrogenase: gnd (G4H71_10075), gndA (G4H71_21355). Alternatively: 6-Phospho-D-gluconate + NAD+ <=> D-Ribulose 5-phosphate + CO2 + NADH + H+ (R10221, EC 1.1.1.343). Catalysed by 6-phosphogluconate dehydrogenase: gnd, gndA.
4. D-Ribulose 5-phosphate <=> D-Xylulose 5-phosphate (R01529, EC 5.1.3.1). Catalysed by ribulose-phosphate 3-epimerase: rpe (G4H71_20970).
5. From the product of step 3: D-Ribulose 5-phosphate <=> D-Ribose 5-phosphate. D-Ribose 5-phosphate <=> D-Ribulose 5-phosphate (R01056, EC 5.3.1.6). Catalysed by ribose 5-phosphate isomerase B: G4H71_01960.
6. D-Ribose 5-phosphate + D-Xylulose 5-phosphate <=> Sedoheptulose 7-phosphate + D-Glyceraldehyde 3-phosphate. Sedoheptulose 7-phosphate + D-Glyceraldehyde 3-phosphate <=> D-Ribose 5-phosphate + D-Xylulose 5-phosphate (R01641, EC 2.2.1.1). Catalysed by transketolase: G4H71_21070.
7. Sedoheptulose 7-phosphate + D-Glyceraldehyde 3-phosphate <=> D-Erythrose 4-phosphate + D-Fructose 6-phosphate (R08575, EC 2.2.1.2). Catalysed by transaldolase: tal (G4H71_21065).
8. D-Erythrose 4-phosphate + D-Xylulose 5-phosphate <=> D-Fructose 6-phosphate + D-Glyceraldehyde 3-phosphate. D-Fructose 6-phosphate + D-Glyceraldehyde 3-phosphate <=> D-Erythrose 4-phosphate + D-Xylulose 5-phosphate (R01067, EC 2.2.1.1). Catalysed by transketolase: G4H71_21070.
9. D-Fructose 6-phosphate <=> alpha-D-Glucose 6-phosphate. alpha-D-Glucose 6-phosphate <=> D-Fructose 6-phosphate (R13199, EC 5.3.1.9). Catalysed by glucose-6-phosphate isomerase: pgi (G4H71_05440).
10. alpha-D-Glucose 6-phosphate <=> beta-D-Glucose 6-phosphate (R02739, EC 5.3.1.9). Catalysed by glucose-6-phosphate isomerase: pgi.

Reaction sequence 2 (genes listed for only part of it)
1. D-Ribulose 5-phosphate + Formaldehyde <=> D-arabino-Hex-3-ulose 6-phosphate. Reaction R05338. No gene is listed for this step.
2. D-arabino-Hex-3-ulose 6-phosphate <=> D-Fructose 6-phosphate. Reaction R05339. No gene is listed for this step.
3. D-Fructose 6-phosphate => D-Fructose 1,6-bisphosphate. ATP + D-Fructose 6-phosphate <=> ADP + D-Fructose 1,6-bisphosphate (R00756, EC 2.7.1.11). Catalysed by ATP-dependent phosphofructokinase / diphosphate-dependent phosphofructokinase: G4H71_18720.
4. D-Fructose 1,6-bisphosphate <=> D-Glyceraldehyde 3-phosphate. D-Fructose 1,6-bisphosphate <=> Glycerone phosphate + D-Glyceraldehyde 3-phosphate (R01068, EC 4.1.2.13). Catalysed by fructose-bisphosphate aldolase, class II: fbaA (G4H71_13935).

Further reactions
* D-Ribose 5-phosphate <=> 5-Phospho-alpha-D-ribose 1-diphosphate. ATP + D-Ribose 5-phosphate <=> AMP + 5-Phospho-alpha-D-ribose 1-diphosphate (R01049, EC 2.7.6.1). Catalysed by ribose-phosphate pyrophosphokinase: G4H71_04730.
* D-Xylulose 5-phosphate => D-Glyceraldehyde 3-phosphate. D-Xylulose 5-phosphate + Orthophosphate <=> Acetyl phosphate + D-Glyceraldehyde 3-phosphate + H2O (R01621, EC 4.1.2.9). Catalysed by xylulose-5-phosphate/fructose-6-phosphate phosphoketolase: G4H71_02590.
* D-Fructose 6-phosphate <=> D-Fructose 1,6-bisphosphate. Diphosphate + D-Fructose 6-phosphate <=> Orthophosphate + D-Fructose 1,6-bisphosphate (R00764, EC 2.7.1.90). Catalysed by ATP-dependent phosphofructokinase / diphosphate-dependent phosphofructokinase: G4H71_18720.
* D-Fructose 1,6-bisphosphate => D-Fructose 6-phosphate. D-Fructose 1,6-bisphosphate + H2O <=> D-Fructose 6-phosphate + Orthophosphate (R00762, EC 3.1.3.11). Catalysed by fructose-1,6-bisphosphatase II: glpX (G4H71_04070).
* alpha-D-Glucose 6-phosphate <=> beta-D-Fructose 6-phosphate (R02740, EC 5.3.1.9). Catalysed by glucose-6-phosphate isomerase: pgi.
* D-Ribose <=> D-Ribose 5-phosphate. ATP + D-Ribose <=> ADP + D-Ribose 5-phosphate (R01051, EC 2.7.1.15). Catalysed by ribokinase: G4H71_01800.
* alpha-D-Ribose 1-phosphate <=> D-Ribose 5-phosphate (R01057, EC 5.4.2.2). Catalysed by phosphoglucomutase: G4H71_18285.
* 2-Deoxy-D-ribose 5-phosphate <=> D-Glyceraldehyde 3-phosphate. 2-Deoxy-D-ribose 5-phosphate <=> D-Glyceraldehyde 3-phosphate + Acetaldehyde (R01066, EC 4.1.2.4). Catalysed by deoxyribose-phosphate aldolase: G4H71_15185.
* Deoxyribose <=> 2-Deoxy-D-ribose 5-phosphate. 2-Deoxy-D-ribose 5-phosphate + ADP <=> Deoxyribose + ATP (R02750, EC 2.7.1.15). Catalysed by ribokinase: G4H71_01800.

The pathway described above: Pentose phosphate pathway - Rhodococcus triatomae
KEGG pathway rtm00030
Class: Metabolism > Carbohydrate metabolism

Modules complete in this genome
* Pentose phosphate pathway (Pentose phosphate cycle) (M00004)
* PRPP biosynthesis, ribose-5P => PRPP (M00005)
* Pentose phosphate pathway, oxidative phase, glucose-6P => ribulose-5P (M00006)
* Pentose phosphate pathway, non-oxidative phase, fructose-6P => ribose-5P (M00007)
